Organism: Arabidopsis thaliana
Source: MapMan bin assignment (MapMan store resource 532)

Helicase component SKI2 (1):
- AT3G46960 (RNA helicase, ATP-dependent, SK12/DOB1 protein)

Component SKI3 (1):
AT1G76630

Component SKI8/VIP3 (1):
VIP3

EXO9 interaction GTPase (1):
AT5G10630

MapMan bin: RNA processing > RNA homeostasis > Exosome complex > associated co-factor activities > SUPERKILLER (SKI) regulation complex
Identifier: 16.4.2.2.6
Parent bin: RNA processing > RNA homeostasis > Exosome complex > associated co-factor activities
Child terms with annotated genes: RNA processing > RNA homeostasis > Exosome complex > associated co-factor activities > SUPERKILLER (SKI) regulation complex > RNA helicase component SKI2 (1); RNA processing > RNA homeostasis > Exosome complex > associated co-factor activities > SUPERKILLER (SKI) regulation complex > component SKI3 (1); RNA processing > RNA homeostasis > Exosome complex > associated co-factor activities > SUPERKILLER (SKI) regulation complex > component SKI8/VIP3 (1); RNA processing > RNA homeostasis > Exosome complex > associated co-factor activities > SUPERKILLER (SKI) regulation complex > associated EXO9 interaction GTPase (SKI7) (1)
